Organism: Chinchilla lanigera
Source: Rat Genome Database Pathway Ontology annotations
Evidence codes: ISO sequence orthology

Genes annotated directly (1):
- Mbd4 (methyl-CpG binding domain 4, DNA glycosylase): ISO PMID:24004570

Pathway: altered DNA modification pathway
A DNA modification pathway that deviates from what its normal course should be. Mutations in the writer, reader or eraser categories of DNA modification have been implicated in several developmental abnormalities and human malignancies.
Identifier: PW:0001410
Parent terms: is a DNA modification pathway; is a altered chromatin modification pathway
